Pathway: Lipopolysaccharide biosynthesis - Pseudomonas eucalypticola
KEGG pathway pez00540
Organism: Pseudomonas eucalypticola (Prokaryotes > Bacteria > other Gammaproteobacteria > Pseudomonas)
Projected from a reference pathway through KEGG orthologs, so not all of it need apply to this organism.
Class: Metabolism > Glycan biosynthesis and metabolism

KDO2-lipid A biosynthesis, Raetz pathway, LpxL-LpxM type (module M00060, partly present):
1) UDP-N-acetyl-alpha-D-glucosamine => UDP-3-O-(3-hydroxytetradecanoyl)-N-acetylglucosamine. (3R)-3-Hydroxytetradecanoyl-[acyl-carrier protein] + UDP-N-acetyl-alpha-D-glucosamine <=> Acyl-carrier protein + UDP-3-O-(3-hydroxytetradecanoyl)-N-acetylglucosamine (R04567, EC 2.3.1.129). Catalysed by UDP-N-acetylglucosamine acyltransferase: lpxA (HWQ56_22080).
2) UDP-3-O-(3-hydroxytetradecanoyl)-N-acetylglucosamine => UDP-3-O-(3-hydroxytetradecanoyl)-D-glucosamine. UDP-3-O-(3-hydroxytetradecanoyl)-N-acetylglucosamine + H2O <=> UDP-3-O-(3-hydroxytetradecanoyl)-D-glucosamine + Acetate (R04587, EC 3.5.1.108). Catalysed by UDP-3-O-[3-hydroxymyristoyl] N-acetylglucosamine deacetylase: HWQ56_23960.
3) UDP-3-O-(3-hydroxytetradecanoyl)-D-glucosamine => UDP-2,3-bis(3-hydroxytetradecanoyl)glucosamine. UDP-3-O-(3-hydroxytetradecanoyl)-D-glucosamine + (3R)-3-Hydroxytetradecanoyl-[acyl-carrier protein] <=> UDP-2,3-bis(3-hydroxytetradecanoyl)glucosamine + Acyl-carrier protein (R04550, EC 2.3.1.191). Catalysed by UDP-3-O-[3-hydroxymyristoyl] glucosamine N-acyltransferase: lpxD (HWQ56_22090).
4) UDP-2,3-bis(3-hydroxytetradecanoyl)glucosamine => Lipid X. UDP-2,3-bis(3-hydroxytetradecanoyl)glucosamine + H2O <=> UMP + Lipid X (R04549, EC 3.6.1.54). Catalysed by UDP-2,3-diacylglucosamine hydrolase: lpxH (HWQ56_20330).
5) UDP-2,3-bis(3-hydroxytetradecanoyl)glucosamine + Lipid X => Lipid A disaccharide. UDP-2,3-bis(3-hydroxytetradecanoyl)glucosamine + Lipid X <=> UDP + Lipid A disaccharide (R04606, EC 2.4.1.182). Catalysed by lipid-A-disaccharide synthase: lpxB (HWQ56_22075).
6) Lipid A disaccharide => 2,3,2'3'-Tetrakis(3-hydroxytetradecanoyl)-D-glucosaminyl-1,6-beta-D-glucosamine 1,4'-bisphosphate. ATP + Lipid A disaccharide <=> ADP + 2,3,2'3'-Tetrakis(3-hydroxytetradecanoyl)-D-glucosaminyl-1,6-beta-D-glucosamine 1,4'-bisphosphate (R04657, EC 2.7.1.130). Catalysed by tetraacyldisaccharide 4'-kinase: HWQ56_20745.
7) 2,3,2'3'-Tetrakis(3-hydroxytetradecanoyl)-D-glucosaminyl-1,6-beta-D-glucosamine 1,4'-bisphosphate => 3-Deoxy-D-manno-octulosonyl-lipid IV(A). 2,3,2'3'-Tetrakis(3-hydroxytetradecanoyl)-D-glucosaminyl-1,6-beta-D-glucosamine 1,4'-bisphosphate + CMP-3-deoxy-D-manno-octulosonate <=> 3-Deoxy-D-manno-octulosonyl-lipid IV(A) + CMP (R04658, EC 2.4.99.12). Catalysed by 3-deoxy-D-manno-octulosonic-acid transferase: waaA (HWQ56_02605).
8) 3-Deoxy-D-manno-octulosonyl-lipid IV(A) => KDO2-lipid IVA. 3-Deoxy-D-manno-octulosonyl-lipid IV(A) + CMP-3-deoxy-D-manno-octulosonate <=> KDO2-lipid IVA + CMP (R05074, EC 2.4.99.13). Catalysed by 3-deoxy-D-manno-octulosonic-acid transferase: waaA.
9) KDO2-lipid IVA => Lauroyl-KDO2-lipid IV(A). Dodecanoyl-[acyl-carrier protein] + KDO2-lipid IVA <=> Lauroyl-KDO2-lipid IV(A) + Acyl-carrier protein (R05146, EC 2.3.1.241). Catalysed by Kdo2-lipid IVA lauroyltransferase/acyltransferase: HWQ56_00080, HWQ56_06645.
10) Lauroyl-KDO2-lipid IV(A) => KDO2-lipid A. Reaction R05075. No gene is listed for this step.

Further reactions:
1-Dephospho-KDO2-lipid A => 1-PEtN-KDO2-lipid A. Phosphatidylethanolamine + 1-Dephospho-KDO2-lipid A <=> Diacylglycerol + 1-PEtN-KDO2-lipid A (R12202, EC 2.7.8.43). Catalysed by lipid A ethanolaminephosphotransferase: HWQ56_22785.
Undecaprenyl phosphate alpha-L-Ara4N + 2,3,2'3'-Tetrakis(3-hydroxytetradecanoyl)-D-glucosaminyl-1,6-beta-D-glucosamine 1,4'-bisphosphate => Lipid IIA. Undecaprenyl phosphate alpha-L-Ara4N + 2,3,2'3'-Tetrakis(3-hydroxytetradecanoyl)-D-glucosaminyl-1,6-beta-D-glucosamine 1,4'-bisphosphate <=> Lipid IIA + di-trans,poly-cis-Undecaprenyl phosphate (R09773, EC 2.4.2.43). Catalysed by 4-amino-4-deoxy-L-arabinose transferase: arnT (HWQ56_11365).
Lipid IVB => Deacyl-lipid IVB. Lipid IVB + H2O <=> Deacyl-lipid IVB + (R)-3-Hydroxymyristic acid (R12198, EC 3.1.1.-). Catalysed by lipid A 3-O-deacylase: HWQ56_04560.
Undecaprenyl phosphate alpha-L-Ara4N + Lipid IVB => Lipid IIB. Undecaprenyl phosphate alpha-L-Ara4N + Lipid IVB <=> Lipid IIB + di-trans,poly-cis-Undecaprenyl phosphate (R12207, EC 2.4.2.43). Catalysed by 4-amino-4-deoxy-L-arabinose transferase: arnT.
2,3,2'3'-Tetrakis(3-hydroxytetradecanoyl)-D-glucosaminyl-1,6-beta-D-glucosamine 1,4'-bisphosphate => Deacyl-lipid IVA. 2,3,2'3'-Tetrakis(3-hydroxytetradecanoyl)-D-glucosaminyl-1,6-beta-D-glucosamine 1,4'-bisphosphate + H2O <=> Deacyl-lipid IVA + (R)-3-Hydroxymyristic acid (R12199, EC 3.1.1.-). Catalysed by lipid A 3-O-deacylase: HWQ56_04560.
Undecaprenyl phosphate alpha-L-Ara4N + KDO2-lipid A => alpha-Kdo-(2->4)-alpha-Kdo-(2->6)-[4-P-L-Ara4N]-lipid A. KDO2-lipid A + Undecaprenyl phosphate alpha-L-Ara4N <=> alpha-Kdo-(2->4)-alpha-Kdo-(2->6)-[4-P-L-Ara4N]-lipid A + di-trans,poly-cis-Undecaprenyl phosphate (R09781, EC 2.4.2.43). Catalysed by 4-amino-4-deoxy-L-arabinose transferase: arnT.
KDO2-lipid A => KDO2-lipid A 1-(2-aminoethyl diphosphate). Phosphatidylethanolamine + KDO2-lipid A <=> Diacylglycerol + KDO2-lipid A 1-(2-aminoethyl diphosphate) (R11555, EC 2.7.8.43). Catalysed by lipid A ethanolaminephosphotransferase: HWQ56_22785.
KDO2-lipid A 1-(2-aminoethyl diphosphate) => KDO2-lipid A 1,4'-bis(2-aminoethyl diphosphate). Phosphatidylethanolamine + KDO2-lipid A 1-(2-aminoethyl diphosphate) <=> Diacylglycerol + KDO2-lipid A 1,4'-bis(2-aminoethyl diphosphate) (R11557, EC 2.7.8.43). Catalysed by lipid A ethanolaminephosphotransferase: HWQ56_22785.
KDO2-lipid A => (S)-2-Hydroxymyristate-modified lipid A. KDO2-lipid A + 2-Oxoglutarate + Oxygen <=> (S)-2-Hydroxymyristate-modified lipid A + Succinate + CO2 (R12210, EC 1.14.11.-). Catalysed by beta-hydroxylase: lpxO (HWQ56_15740), HWQ56_22915.
Octadecanoyl-[acyl-carrier protein] + H. pylori KDO2-lipid IVA <=> Stearoyl-KDO2-lipid IVA + Acyl-carrier protein (R12193, EC 2.3.1.-). Catalysed by Kdo2-lipid IVA lauroyltransferase/acyltransferase: HWQ56_00080, HWQ56_06645.
3-Deoxy-D-manno-octulosonyl-lipid IV(A) + CMP-3-deoxy-D-manno-octulosonate <=> Di[3-deoxy-D-manno-octulosonyl]-lipid IV(A) + CMP (R06285, EC 2.4.99.13). Catalysed by 3-deoxy-D-manno-octulosonic-acid transferase: waaA.

Other genes on the map:
waaC (HWQ56_02480): lipopolysaccharide heptosyltransferase I [K02841; EC 2.4.99.23]
waaF (HWQ56_02475): lipopolysaccharide heptosyltransferase II [K02843; EC 2.4.99.24]
rfaP (HWQ56_02490): lipopolysaccharide core heptose(I) kinase RfaP [K02848; EC 2.7.1.235]
cptA (HWQ56_02240): phosphoethanolamine transferase CptA [K19353; EC 2.7.8.-]
HWQ56_02485: glycosyltransferase family 4 protein [K02844; EC 2.4.1.-]
HWQ56_02545: O-antigen ligase family protein [K02847; EC 2.4.99.26]
